Organism: Oropetium thomaeum
Source: MapMan bin assignment (PLAZA 5.0)

Genes assigned to this bin (1):
- Ot_Chr3_g11531

MapMan bin: DNA damage response > nucleotide excision repair (NER) > multi-functional TFIIh complex > core module > subunit SSL2/XPB
Identifier: 14.6.3.2.3
Parent bin: DNA damage response > nucleotide excision repair (NER) > multi-functional TFIIh complex > core module
